# Fam20c
Organism: Mus musculus (translated from human by orthology)
Modification: phosphorylation
Protein name: Extracellular serine/threonine protein kinase FAM20C

Substrates and sites (the sources may list a subunit or partner of the modifying enzyme):
- Ahsg: Ser314 [PhosphoSite]
- Fam20c: Ser107 [PhosphoSite]
- Fgf23: Ser180 [PhosphoSite, REACH, RLIMS-P, SIGNOR, Sparser; PMID 24706917, 25026495, 25833681, 27134818, 27219044, 32093234, 33759783]; Ser207 [PhosphoSite]; Ser212 [PhosphoSite]
- Hrc: Ser81 [PhosphoSite, REACH, RLIMS-P, SIGNOR, Sparser; PMID 28784772, 30319456, 30520731]
- P4hb: Ser359 [PhosphoSite, REACH, SIGNOR, Sparser; PMID 32149426, 33759783]
- Stim1: Ser88 [SIGNOR, Sparser; PMID 30520731]